Starch and sucrose metabolism - Sphingobacterium spiritivorum
KEGG pathway sspi00500
Organism: Sphingobacterium spiritivorum (Prokaryotes > Bacteria > Bacteroidota > Sphingobacterium)
The steps and any description are KEGG's general ones. This genome's genes are matched to them by orthology.
Class: Metabolism > Carbohydrate metabolism

[Glycogen biosynthesis, glucose-1P => glycogen/starch (module M00854, complete in this genome)]
Step 1: D-Glucose 1-phosphate => UDP-glucose. Reaction R00289. No gene is listed for this step.
Step 2: UDP-glucose => Amylose. Reaction R00292. No gene is listed for this step.
Step 3: From the substrate of step 1: D-Glucose 1-phosphate => ADP-glucose. ATP + D-Glucose 1-phosphate <=> Diphosphate + ADP-glucose (R00948, EC 2.7.7.27). Catalysed by glucose-1-phosphate adenylyltransferase: I6J01_16085.
Step 4: ADP-glucose => Amylose. ADP-glucose + Amylose <=> ADP + Amylose (R02421, EC 2.4.1.21). Catalysed by starch synthase: I6J01_05635, I6J01_16080.
Step 5: Amylose <=> Starch (R02110, EC 2.4.1.18). Catalysed by 1,4-alpha-glucan branching enzyme: glgB (I6J01_16075).

[Further reactions]
* D-Glucose 1-phosphate <=> D-Glucose 6-phosphate (R08639, EC 5.4.2.2). Catalysed by phosphoglucomutase: I6J01_08410.
* D-Glucose 6-phosphate <=> D-Fructose 6-phosphate (R00771, EC 5.3.1.9). Catalysed by glucose-6-phosphate isomerase: pgi (I6J01_07285).
* UDP-glucose + D-Glucose 6-phosphate => alpha,alpha'-Trehalose 6-phosphate. UDP-glucose + alpha-D-Glucose 6-phosphate <=> UDP + alpha,alpha'-Trehalose 6-phosphate (R02737, EC 2.4.1.15). Catalysed by trehalose 6-phosphate synthase/phosphatase: I6J01_00485.
* alpha,alpha'-Trehalose 6-phosphate => alpha,alpha-Trehalose. alpha,alpha'-Trehalose 6-phosphate + H2O <=> alpha,alpha-Trehalose + Orthophosphate (R02778, EC 3.1.3.12). Catalysed by trehalose 6-phosphate synthase/phosphatase: I6J01_00485.
* Cellobiose => D-Glucose. Cellobiose + H2O <=> 2 D-Glucose (R00306, EC 3.2.1.21). Catalysed by beta-glucosidase: bglX (I6J01_01425), I6J01_11330, I6J01_19650; beta-glucosidase: I6J01_16535.
* Cellulose => Cellodextrin. Cellulose + H2O <=> Cellulose + Cellodextrin (R11307, EC 3.2.1.4). Catalysed by endoglucanase: I6J01_07020.
* Cellodextrin => Cellobiose + D-Glucose. Cellodextrin + (n-2) H2O <=> (n-2) D-Glucose + Cellobiose (R02887, EC 3.2.1.21). Catalysed by beta-glucosidase: bglX, I6J01_11330, I6J01_19650; beta-glucosidase: I6J01_16535.
* Cellodextrin <=> Cellobiose (R11308, EC 3.2.1.4). Catalysed by endoglucanase: I6J01_07020.
* Maltose => D-Glucose. Maltose + H2O <=> 2 D-Glucose (R00028, EC 3.2.1.20). Catalysed by alpha-glucosidase: I6J01_16070.
* Sucrose => D-Glucose + D-Fructose. Sucrose + H2O <=> D-Fructose + D-Glucose (R00801, EC 3.2.1.20). Catalysed by alpha-glucosidase: I6J01_16070.
* D-Fructose => D-Fructose 6-phosphate. ATP + D-Fructose <=> ADP + D-Fructose 6-phosphate (R00760, EC 2.7.1.4). Catalysed by fructokinase: I6J01_21120.
* beta-D-Glucoside => D-Glucose. beta-D-Glucoside + H2O <=> D-Glucose + ROH (R03527, EC 3.2.1.21). Catalysed by beta-glucosidase: bglX, I6J01_11330, I6J01_19650; beta-glucosidase: I6J01_16535.

[Modules complete in this genome]
* Glycogen biosynthesis, glucose-1P => glycogen/starch (M00854)
